L-threonine biosynthesis in Paenibacillus protaetiae

Class: Amino-acid biosynthesis. Proteins placed by automatic annotation (unreviewed entries).

Sub-pathway: L-threonine from L-aspartate
Step 1 of 5: aspartate kinase (EC 2.7.2.4). Genes: dapG (ET464_03865, A0A4P6EST5), ET464_07425 (A0A4P6EZV1)
  L-aspartate + ATP = 4-phospho-L-aspartate + ADP [RHEA:23776]
Step 3 of 5: homoserine dehydrogenase (EC 1.1.1.3). Genes: ET464_01000 (A0A4P6EQP9)
  L-homoserine + NADP(+) = L-aspartate 4-semialdehyde + NADPH + H(+) [RHEA:15761]
Step 4 of 5: homoserine kinase (EC 2.7.1.39). Genes: thrB (ET464_01005, A0A4P6ERW6)
  L-homoserine + ATP = O-phospho-L-homoserine + ADP + H(+) [RHEA:13985]
